# Enzyme classification > EC_1 oxidoreductases > EC_1.1 oxidoreductase acting on CH-OH group of donor

Organism: Lotus japonicus
Source: MapMan bin assignment (PLAZA 5.0)

Genes assigned to this bin (87):
Lj4g0010498, Lj6g0004139, Lj6g0011112, Lj3g0027002, Lj4g0005333, Lj4g0025369, Lj3g0016069, Lj5g0020249, Lj3g0027104, Lj1g0006009, Lj2g0003391, Lj3g0010584, Lj2g0008113, Lj5g0023647, Lj4g0006205, Lj4g0012361, Lj5g0018251, Lj4g0023936, Lj6g0008254, Lj2g0017572, LjContig00081g0025535, Lj6g0000924, Lj6g0011861, Lj4g0022630, Lj2g0007534,
Lj4g0010010, Lj6g0027361, Lj1g0023297, Lj4g0027244, Lj6g0004823, Lj1g0017180, Lj1g0026932, Lj6g0009045, Lj1g0009134, Lj1g0021185, Lj4g0022248, Lj4g0007047, Lj1g0008117, Lj3g0005558, Lj3g0021428, Lj6g0018397, Lj3g0010991, Lj6g0020645, Lj2g0008128, Lj4g0007301, Lj2g0021015, Lj6g0021134, Lj4g0017833, Lj3g0021066, Lj3g0003284,
Lj3g0009475, Lj1g0018666, Lj2g0002327, Lj1g0010975, Lj3g0007951, Lj3g0007267, Lj5g0018200, Lj3g0010474, Lj3g0015375, Lj6g0011247, LjContig00081g0004799, Lj2g0002203, Lj3g0009203, Lj6g0026959, Lj5g0004791, Lj3g0000940, Lj3g0026202, Lj3g0001417, Lj5g0008500, Lj3g0027757, Lj3g0007771, Lj4g0023722, Lj5g0017741, Lj6g0001033, Lj6g0010195,
Lj4g0000177, Lj1g0005139, Lj2g0025026, Lj1g0004193, Lj6g0000474, Lj6g0016928, Lj1g0004345, Lj4g0025791, Lj3g0007606, Lj6g0025786, Lj2g0017953, Lj1g0019394

Identifier: 50.1.1
Parent bin: Enzyme classification > EC_1 oxidoreductases
